Organism: Lupinus albus
Source: MapMan bin assignment (PLAZA 5.0)

Phosphomannose isomerase (2):
Lalb_Chr04g0257481, Lalb_Chr17g0335921

Phosphomannomutase (1):
Lalb_Chr04g0256721

GDP-D-mannose pyrophosphorylase (5):
Lalb_Chr04g0250981, Lalb_Chr10g0104761, Lalb_Chr15g0084511, Lalb_Chr17g0346391, Lalb_Chr18g0053001

GDP-D-mannose-epimerase (2):
Lalb_Chr21g0310971, Lalb_Chr02g0148811

Phosphorylase (3):
Lalb_Chr10g0107091, Lalb_Chr18g0053381, Lalb_Chr15g0081491

Phosphatase (1):
Lalb_Chr20g0119321

Dehydrogenase (1):
Lalb_Chr09g0327041

Dehydrogenase (1):
Lalb_Chr02g0156511

MapMan bin: Redox homeostasis > ascorbate-based redox regulation > ascorbate metabolism > L-galactose biosynthesis pathway
Identifier: 10.5.6.1
Parent bin: Redox homeostasis > ascorbate-based redox regulation > ascorbate metabolism
Child terms with annotated genes: Redox homeostasis > ascorbate-based redox regulation > ascorbate metabolism > L-galactose biosynthesis pathway > phosphomannose isomerase (PMI) (2); Redox homeostasis > ascorbate-based redox regulation > ascorbate metabolism > L-galactose biosynthesis pathway > phosphomannomutase (PMM) (1); Redox homeostasis > ascorbate-based redox regulation > ascorbate metabolism > L-galactose biosynthesis pathway > GDP-D-mannose pyrophosphorylase (VTC1) (5); Redox homeostasis > ascorbate-based redox regulation > ascorbate metabolism > L-galactose biosynthesis pathway > GDP-D-mannose-epimerase (GME) (2); Redox homeostasis > ascorbate-based redox regulation > ascorbate metabolism > L-galactose biosynthesis pathway > GDP-L-galactose phosphorylase (VTC2/5) (3); Redox homeostasis > ascorbate-based redox regulation > ascorbate metabolism > L-galactose biosynthesis pathway > L-galactose-1-phosphate phosphatase (VTC4) (1); Redox homeostasis > ascorbate-based redox regulation > ascorbate metabolism > L-galactose biosynthesis pathway > L-galactose dehydrogenase (GalDH) (1); Redox homeostasis > ascorbate-based redox regulation > ascorbate metabolism > L-galactose biosynthesis pathway > L-galactono-1,4-lactone dehydrogenase (GLDH) (1)
